Organism: Anthoceros agrestis
Source: MapMan bin assignment (PLAZA 5.0)

Genes assigned to this bin (1):
- AagrBONN_evm.TU.Sc2ySwM_368.2488

MapMan bin: Solute transport > primary active transport > V-type ATPase complex > peripheral V1 subcomplex > subunit A
Identifier: 24.1.1.2.1
Parent bin: Solute transport > primary active transport > V-type ATPase complex > peripheral V1 subcomplex
